A KEGG organism pathway
Organism: Microbacterium caowuchunii (Prokaryotes > Bacteria > Actinomycetota > Microbacterium)
Projected from a reference pathway through KEGG orthologs, so not all of it need apply to this organism.

[Genes]
secD (F6J84_07990): protein translocase subunit SecD [K03072]
secF (F6J84_07985): protein translocase subunit SecF [K03074]
secE (F6J84_03325): preprotein translocase subunit SecE [K03073]
secG (F6J84_07250): preprotein translocase subunit SecG [K03075]
secY (F6J84_02275): preprotein translocase subunit SecY [K03076]
F6J84_07995: preprotein translocase subunit YajC [K03210]
F6J84_06105: YidC/Oxa1 family membrane protein insertase [K03217]
yidC (F6J84_15345): membrane protein insertase YidC [K03217]
secA (F6J84_11080): preprotein translocase subunit SecA [K03070; EC 7.4.2.8]
ftsY (F6J84_06735): signal recognition particle-docking protein FtsY [K03110]
F6J84_06770: signal recognition particle protein [K03106; EC 3.6.5.4]
tatA (F6J84_07570): twin-arginine translocase TatA/TatE family subunit [K03116]
F6J84_05695: Sec-independent protein translocase TatB [K03117]
tatC (F6J84_07575): twin-arginine translocase subunit TatC [K03118]

The pathway described above: Bacterial secretion system - Microbacterium caowuchunii
KEGG pathway mcaw03070
Class: Environmental Information Processing > Membrane transport
